MapMan bin: Protein biosynthesis > ribosome biogenesis > large ribosomal subunit (LSU) > LSU proteome > component eL37
Species: Spirodela polyrhiza
Database: MapMan bin assignment (MapMan store resource 545)
Identifier: 17.1.2.1.39
Parent bin: Protein biosynthesis > ribosome biogenesis > large ribosomal subunit (LSU) > LSU proteome

Genes assigned to this bin (1):
- spipo17g0046500
